Organism: Fodinibius salinus. Proteins placed by automatic annotation (unreviewed entries).

Sub-pathway: (S)-malate from fumarate
Step 1 of 1: fumarate hydratase (EC 4.2.1.2). Genes: fumC (LX73_2015, A0A5D3YG42)
  (S)-malate = fumarate + H2O [RHEA:12460]

Sub-pathway: isocitrate from oxaloacetate
Step 1 of 2: citrate synthase (unknown stereospecificity) (EC 2.3.3.16); citrate (Si)-synthase (EC 2.3.3.1). Genes: LX73_0273 (A0A5D3YPL1)
  oxaloacetate + acetyl-CoA + H2O = citrate + CoA + H(+) [RHEA:16845]
Step 2 of 2: aconitate hydratase (EC 4.2.1.3); 2-methylisocitrate dehydratase (EC 4.2.1.99). Genes: LX73_1841 (A0A5D3YMD8)
  citrate = D-threo-isocitrate [RHEA:10336]
  (2S,3R)-3-hydroxybutane-1,2,3-tricarboxylate = 2-methyl-cis-aconitate + H2O [RHEA:17941]

Sub-pathway: succinyl-CoA from 2-oxoglutarate (dehydrogenase route)
Step 1 of 1: dihydrolipoyllysine-residue succinyltransferase (EC 2.3.1.61). Genes: LX73_0881 (A0A5D3YPE0)
  N(6)-[(R)-dihydrolipoyl]-L-lysyl-[protein] + succinyl-CoA = N(6)-[(R)-S(8)-succinyldihydrolipoyl]-L-lysyl-[protein] + CoA [RHEA:15213]

Sub-pathway: succinate from succinyl-CoA (ligase route)
Step 1 of 1: succinate--CoA ligase (ADP-forming) (EC 6.2.1.5); succinate--CoA ligase (GDP-forming) (EC 6.2.1.4). Genes: sucC (LX73_1144, A0A5D3YJ22), sucD (LX73_0825, A0A5D3YQE4)
  succinate + ATP + CoA = succinyl-CoA + ADP + phosphate [RHEA:17661]
  GTP + succinate + CoA = succinyl-CoA + GDP + phosphate [RHEA:22120]

Pathway: tricarboxylic acid cycle (carbohydrate metabolism) in Fodinibius salinus.
